Organism: Oenococcus kitaharae DSM 17330. Proteins placed by automatic annotation (unreviewed entries).

Member: glucose-6-phosphate isomerase (EC 5.3.1.9). Genes: pgi (OKIT_1070, G9WI51)
  alpha-D-glucose 6-phosphate = beta-D-fructose 6-phosphate [RHEA:11816]
Member: triose-phosphate isomerase (EC 5.3.1.1). Genes: OKIT_0219 (G9WHK5)
  D-glyceraldehyde 3-phosphate = dihydroxyacetone phosphate [RHEA:18585]

Pathway: gluconeogenesis (carbohydrate biosynthesis) in Oenococcus kitaharae DSM 17330.
